Organism: Arabidopsis thaliana
Source: MapMan bin assignment (MapMan store resource 532)

Genes assigned to this bin (2):
- ATU2AF35A (U2 snRNP auxiliary factor small subunit)
- U2AF35B (Zinc finger C-x8-C-x5-C-x3-H type family protein)

MapMan bin: RNA processing > pre-RNA splicing > U2-type-intron-specific major spliceosome > U2 small nuclear ribonucleoprotein particle (snRNP) > U2AF pre-RNA splicing auxiliary factor heterodimer > small subunit U2AF1/U2AF35
Identifier: 16.1.1.2.10.1
Parent bin: RNA processing > pre-RNA splicing > U2-type-intron-specific major spliceosome > U2 small nuclear ribonucleoprotein particle (snRNP) > U2AF pre-RNA splicing auxiliary factor heterodimer
